Glycine biosynthesis in Corallococcus exercitus

Class: Amino-acid biosynthesis. Proteins placed by automatic annotation (unreviewed entries).

Sub-pathway: glycine from L-serine
Step 1 of 1: glycine hydroxymethyltransferase (EC 2.1.2.1). Genes: glyA (HMI49_14005, A0A3A8ILK3)
  (6R)-5,10-methylene-5,6,7,8-tetrahydrofolate + glycine + H2O = (6S)-5,6,7,8-tetrahydrofolate + L-serine [RHEA:15481]
